# Phenylalanine metabolism - Desulfurella acetivorans
KEGG pathway dav00360
Organism: Desulfurella acetivorans (Prokaryotes > Bacteria > Campylobacterota > Desulfurella)
Genes are placed on KEGG's reference pathway by orthology. The organism may not use every step.
Class: Metabolism > Amino acid metabolism

Reactions
* Phenylacetic acid => Phenylacetyl-CoA. ATP + Phenylacetic acid + CoA <=> AMP + Diphosphate + Phenylacetyl-CoA (R02539, EC 6.2.1.30). Catalysed by phenylacetate-CoA ligase: DESACE_08570, DESACE_02195.
* (3S)-3-Hydroxyadipyl-CoA => 3-Oxoadipyl-CoA. (3S)-3-Hydroxyadipyl-CoA + NAD+ <=> 3-Oxoadipyl-CoA + NADH + H+ (R06941, EC 1.1.1.157). Catalysed by 3-hydroxybutyryl-CoA dehydrogenase: DESACE_06775, DESACE_02750.
* Phenylacetyl-CoA => Phenylacetic acid. Phenylacetyl-CoA + H2O <=> Phenylacetic acid + CoA (R09840, EC 3.1.2.-). Catalysed by acyl-CoA thioesterase: DESACE_03040.
* Phenylpyruvate <=> L-Phenylalanine. L-Phenylalanine + 2-Oxoglutarate <=> Phenylpyruvate + L-Glutamate (R00694, EC 2.6.1.1, 2.6.1.9). Catalysed by aspartate aminotransferase: DESACE_07585, DESACE_09015; histidinol-phosphate aminotransferase: DESACE_02510.
* 2-Phenylacetamide => Phenylacetic acid. 2-Phenylacetamide + H2O <=> Phenylacetic acid + Ammonia (R02540, EC 3.5.1.4). Catalysed by amidase: DESACE_04840.
